Pentose and glucuronate interconversions - Pseudomonas asgharzadehiana
KEGG pathway pasg00040
Organism: Pseudomonas asgharzadehiana (Prokaryotes > Bacteria > other Gammaproteobacteria > Pseudomonas)
Derived from the reference map by orthology, which does not show that the pathway is active here.
Class: Metabolism > Carbohydrate metabolism

Reactions:
- UDP-glucose <=> UDP-glucuronate. UDP-glucose + H2O + 2 NAD+ <=> UDP-glucuronate + 2 NADH + 2 H+ (R00286, EC 1.1.1.22). Catalysed by UDPglucose 6-dehydrogenase: KSS96_15155.
- D-Xylulose <=> D-Xylulose 5-phosphate. ATP + D-Xylulose <=> ADP + D-Xylulose 5-phosphate (R01639, EC 2.7.1.17). Catalysed by xylulokinase: xylB (KSS96_14995), xylB (KSS96_16005).
- D-Glucose 1-phosphate => UDP-glucose. UTP + D-Glucose 1-phosphate <=> Diphosphate + UDP-glucose (R00289, EC 2.7.7.9). Catalysed by UTP--glucose-1-phosphate uridylyltransferase: galU (KSS96_15390).
- D-Xylose => D-Xylonolactone. D-Xylose + NAD+ <=> D-Xylonolactone + NADH + H+ (R01429, EC 1.1.1.175). Catalysed by D-xylose 1-dehydrogenase: KSS96_12435.
- 2,5-Dioxopentanoate => 2-Oxoglutarate. 2,5-Dioxopentanoate + NADP+ + H2O <=> 2-Oxoglutarate + NADPH + H+ (R00264, EC 1.2.1.26). Catalysed by 2,5-dioxopentanoate dehydrogenase: KSS96_12405.
- 2,5-Dioxopentanoate => 2-Oxoglutarate. 2,5-Dioxopentanoate + NAD+ + H2O <=> 2-Oxoglutarate + NADH + H+ (R11768, EC 1.2.1.-). Catalysed by alpha-ketoglutaric semialdehyde dehydrogenase: KSS96_05075.
- D-Xylose <=> D-Xylulose (R01432, EC 5.3.1.5). Catalysed by xylose isomerase: xylA (KSS96_12310).
- D-Ribulose 5-phosphate <=> D-Xylulose 5-phosphate (R01529, EC 5.1.3.1). Catalysed by ribulose-phosphate 3-epimerase: rpe (KSS96_26010).
- D-Ribulose <=> D-Ribulose 5-phosphate. ATP + D-Ribulose <=> ADP + D-Ribulose 5-phosphate (R01526, EC 2.7.1.16). Catalysed by ribulokinase: KSS96_18755.
- D-Ribulose 1-phosphate <=> Glycerone phosphate + Glycolaldehyde (R12696, EC 4.1.2.17). Catalysed by L-fuculose-phosphate aldolase: KSS96_07815.
- L-Ribulose <=> L-Ribulose 5-phosphate. ATP + L-Ribulose <=> ADP + L-Ribulose 5-phosphate (R02439, EC 2.7.1.16). Catalysed by ribulokinase: KSS96_18755.

Compounds on the reference map, across all species:
Pyruvate; 2-Oxoglutarate; UDP-glucose; D-Glucose 1-phosphate; Glycerone phosphate; Glycerol; UDP-glucuronate; D-Xylose; D-Glucuronate; D-Ribulose 5-phosphate; 2-Dehydro-3-deoxy-D-gluconate; D-Arabinose; D-Xylulose 5-phosphate; L-Arabinose; Glycolaldehyde; D-Ribulose; D-Xylulose; L-Xylulose; D-Galacturonate; Xylitol; 2,5-Dioxopentanoate; Pectate; Ribitol; D-Lyxose; D-Xylonate; L-Ribulose; D-Mannonate; L-Arabitol; D-Tagaturonate; 3-Dehydro-L-gulonate; Pectin; CDP-ribitol; L-Gulonate; D-Altronate; D-Fructuronate; D-Ribitol 5-phosphate; L-Ribulose 5-phosphate; L-Lyxose; D-Arabitol; D-Xylonolactone; Digalacturonate; L-Glyceraldehyde; D-Xylono-1,4-lactone; beta-D-Glucuronoside; L-Xylulose 5-phosphate; 2-Dehydro-3-deoxy-D-xylonate; 5-Dehydro-4-deoxy-D-glucuronate; (4S)-4,6-Dihydroxy-2,5-dioxohexanoate; (4R,5S)-4,5,6-Trihydroxy-2,3-dioxohexanoate; D-Glucuronate 1-phosphate; L-Xylonate; L-Lyxonate; 4-(4-Deoxy-alpha-D-gluc-4-enuronosyl)-D-galacturonate; L-Xylulose 1-phosphate; 3-Dehydro-L-gulonate 6-phosphate; L-Galactonate; 2-Dehydro-3-deoxy-L-galactonate; D-Ribulose 1-phosphate; 4-Deoxy-L-threo-hex-4-enopyranuronate

Related pathways:
- Glycolysis / Gluconeogenesis; Citrate cycle (TCA cycle); Pentose phosphate pathway; Galactose metabolism; Ascorbate and aldarate metabolism; Amino sugar and nucleotide sugar metabolism; Glycerolipid metabolism; Inositol phosphate metabolism; Riboflavin metabolism
